UMP biosynthesis via salvage pathway in Vagococcus lutrae LBD1

Class: Pyrimidine metabolism. Proteins placed by automatic annotation (unreviewed entries).

Sub-pathway: UMP from uracil
Step 1 of 1: uracil phosphoribosyltransferase (EC 2.4.2.9). Genes: upp (T233_00447, V6Q720)
  UMP + diphosphate = 5-phospho-alpha-D-ribose 1-diphosphate + uracil [RHEA:13017]

Sub-pathway: UMP from uridine
Step 1 of 1: uridine/cytidine kinase (EC 2.7.1.48). Genes: udk (T233_01780, V6Q3J5)
  cytidine + ATP = CMP + ADP + H(+) [RHEA:24674]
  uridine + ATP = UMP + ADP + H(+) [RHEA:16825]
